ecModel_batch (Yeast-Species-GEMs, ec_Naumovozyma_castellii_GEM): N-Glycan biosynthesis
Organism: Naumovozyma castellii
3 reactions and 3 genes.

1. beta-1,4 mannosyltransferase (r_0228), EC 2.4.1.142
   GDP-alpha-D-mannose + N,N'-diacetylchitobiosyldiphosphodolichol => beta-D-mannosyldiacetylchitobiosyldiphosphodolichol + GDP  (cytoplasm)
   Genes: ALG1

2. dolichol kinase (r_0360), EC 2.7.1.108
   CTP + dolichol => CDP + dolichyl phosphate + H+  (cytoplasm)
   Genes: SEC59

3. dolichyl-phosphate D-mannosyltransferase (No1) (r_0361No1)
   dolichyl phosphate [cytoplasm] + GDP-alpha-D-mannose [cytoplasm] + 3.9179e-06 prot_G0V9D0 [cytoplasm] => dolichyl D-mannosyl phosphate [endoplasmic reticulum] + GDP [cytoplasm]
   Genes: DPM1

Genes: ALG1, SEC59, DPM1